A KEGG organism pathway
Organism: Tamlana sp. s12 (Prokaryotes > Bacteria > Bacteroidota > Tamlana)
Genes are placed on KEGG's reference pathway by orthology. The organism may not use every step.

[Reaction sequence 1]
1) L-Methionine => S-Adenosyl-L-methionine. Orthophosphate + Diphosphate + S-Adenosyl-L-methionine <=> ATP + L-Methionine + H2O (R00177, EC 2.5.1.6). Catalysed by S-adenosylmethionine synthetase: JJL45_00330.
2) S-Adenosyl-L-methionine => S-Adenosyl-L-homocysteine. S-Adenosyl-L-methionine + DNA cytosine <=> S-Adenosyl-L-homocysteine + 5-Methylcytosine in DNA (R04858, EC 2.1.1.37). Catalysed by DNA (cytosine-5)-methyltransferase 1: JJL45_01940.
3) S-Adenosyl-L-homocysteine => L-Homocysteine. S-Adenosyl-L-homocysteine + H2O <=> Adenosine + L-Homocysteine (R00192, EC 3.13.2.1). Catalysed by adenosylhomocysteinase: JJL45_00780.
4) L-Serine + L-Homocysteine => L-Cystathionine. L-Serine + L-Homocysteine <=> L-Cystathionine + H2O (R01290, EC 4.2.1.22). Catalysed by cystathionine beta-synthase: JJL45_10435.

[Reaction sequence 2]
1) L-Serine <=> O-Acetyl-L-serine. L-Serine + Acetyl-CoA <=> O-Acetyl-L-serine + CoA (R00586, EC 2.3.1.30). Catalysed by serine O-acetyltransferase: JJL45_00125.
2) O-Acetyl-L-serine + Hydrogen sulfide => L-Cysteine. O-Acetyl-L-serine + Hydrogen sulfide <=> L-Cysteine + Acetate (R00897, EC 2.5.1.47). Catalysed by cysteine synthase: cysK (JJL45_08470).

[Reaction sequence 3 (genes listed for only part of it)]
1) L-Aspartate => 4-Phospho-L-aspartate. ATP + L-Aspartate <=> ADP + 4-Phospho-L-aspartate (R00480, EC 2.7.2.4). Catalysed by aspartate kinase: JJL45_00950, JJL45_01430; bifunctional aspartokinase / homoserine dehydrogenase 1: thrA (JJL45_00190), thrA (JJL45_11160).
2) 4-Phospho-L-aspartate => L-Aspartate 4-semialdehyde. L-Aspartate 4-semialdehyde + Orthophosphate + NADP+ <=> 4-Phospho-L-aspartate + NADPH + H+ (R02291, EC 1.2.1.11). Catalysed by aspartate-semialdehyde dehydrogenase: JJL45_02815.
3) L-Aspartate 4-semialdehyde <=> L-Homoserine. L-Homoserine + NAD+ <=> L-Aspartate 4-semialdehyde + NADH + H+ (R01773, EC 1.1.1.3). Catalysed by bifunctional aspartokinase / homoserine dehydrogenase 1: thrA. Alternatively: L-Homoserine + NADP+ <=> L-Aspartate 4-semialdehyde + NADPH + H+ (R01775, EC 1.1.1.3). Catalysed by bifunctional aspartokinase / homoserine dehydrogenase 1: thrA.
4) L-Homoserine <=> O-Succinyl-L-homoserine. Reaction R01777. No gene is listed for this step.
5) O-Succinyl-L-homoserine => L-Cystathionine. Reaction R03260. No gene is listed for this step.
6) From the product of step 3: L-Homoserine => O-Phospho-L-homoserine. ATP + L-Homoserine <=> ADP + O-Phospho-L-homoserine (R01771, EC 2.7.1.39). Catalysed by homoserine kinase: JJL45_11165.
7) O-Phospho-L-homoserine => L-Cystathionine. Reaction R13363. No gene is listed for this step.
8) L-Cystathionine => L-Homocysteine. Reaction R01286. No gene is listed for this step.
9) L-Homocysteine => L-Methionine. 5-Methyltetrahydrofolate + L-Homocysteine <=> Tetrahydrofolate + L-Methionine (R00946, EC 2.1.1.13). Catalysed by 5-methyltetrahydrofolate--homocysteine methyltransferase: metH (JJL45_00100), JJL45_00115. Alternatively: 5-Methyltetrahydropteroyltri-L-glutamate + L-Homocysteine <=> Tetrahydropteroyltri-L-glutamate + L-Methionine (R04405, EC 2.1.1.14). Catalysed by 5-methyltetrahydropteroyltriglutamate--homocysteine methyltransferase: metE (JJL45_12320).

[Further reactions]
  Methanethiol => L-Methionine. O-Acetyl-L-homoserine + Methanethiol <=> L-Methionine + Acetate (R00651, EC 2.5.1.49). Catalysed by O-acetylhomoserine (thiol)-lyase: JJL45_00195.
  O-Acetyl-L-homoserine => L-Homocysteine. O-Acetyl-L-homoserine + Hydrogen sulfide <=> L-Homocysteine + Acetate (R01287, EC 2.5.1.49). Catalysed by O-acetylhomoserine (thiol)-lyase: JJL45_00195.
  O-Acetyl-L-homoserine => L-Homocysteine. O-Acetyl-L-homoserine + Thiosulfate + Thioredoxin + H+ <=> L-Homocysteine + Sulfite + Thioredoxin disulfide + Acetate (R02026). Catalysed by O-acetylhomoserine (thiol)-lyase: JJL45_00195.
  2-Oxobutanoate <=> (S)-2-Aminobutanoate. (S)-2-Aminobutanoate + 2-Oxoglutarate <=> 2-Oxobutanoate + L-Glutamate (R10991, EC 2.6.1.42). Catalysed by branched-chain amino acid aminotransferase: JJL45_09240, JJL45_13415.
  O-Succinyl-L-homoserine => L-Homocysteine. O-Succinyl-L-homoserine + Hydrogen sulfide <=> L-Homocysteine + Succinate (R01288, EC 2.5.1.-). Catalysed by O-succinylhomoserine sulfhydrylase: JJL45_00185.
  3-Sulfino-L-alanine => 3-Sulfinylpyruvate. 3-Sulfino-L-alanine + 2-Oxoglutarate <=> 3-Sulfinylpyruvate + L-Glutamate (R02619, EC 2.6.1.1). Catalysed by aspartate aminotransferase: JJL45_06870, JJL45_14775.
  Mercaptopyruvate => Pyruvate. Mercaptopyruvate + Thioredoxin <=> Hydrogen sulfide + Pyruvate + Thioredoxin disulfide (R03105, EC 2.8.1.2). Catalysed by thiosulfate/3-mercaptopyruvate sulfurtransferase: JJL45_10110.
  L-Cysteine <=> Mercaptopyruvate. L-Cysteine + 2-Oxoglutarate <=> Mercaptopyruvate + Glutamate (R00896, EC 2.6.1.1). Catalysed by aspartate aminotransferase: JJL45_06870, JJL45_14775.
  L-Cysteate <=> 3-Sulfopyruvate. L-Cysteate + 2-Oxoglutarate <=> 3-Sulfopyruvate + L-Glutamate (R02433, EC 2.6.1.1). Catalysed by aspartate aminotransferase: JJL45_06870, JJL45_14775.
  L-Serine => Dehydroalanine. L-Serine <=> Dehydroalanine + H2O (R00590, EC 4.3.1.17). Catalysed by L-serine dehydratase: JJL45_12555.
  O-Phospho-L-serine <=> 3-Phosphonooxypyruvate. O-Phospho-L-serine + 2-Oxoglutarate <=> 3-Phosphonooxypyruvate + L-Glutamate (R04173, EC 2.6.1.52). Catalysed by phosphoserine aminotransferase: serC (JJL45_08570).
  3-Phosphonooxypyruvate <=> 3-Phospho-D-glycerate. 3-Phospho-D-glycerate + NAD+ <=> 3-Phosphonooxypyruvate + NADH + H+ (R01513, EC 1.1.1.95). Catalysed by D-3-phosphoglycerate dehydrogenase / 2-oxoglutarate reductase: JJL45_01460, JJL45_08565.
  O-Phospho-L-serine => L-Cysteine. O-Phospho-L-serine + Hydrogen sulfide <=> L-Cysteine + Orthophosphate (R07274, EC 2.5.1.47). Catalysed by cysteine synthase: cysK.
  O-Acetyl-L-serine => S-Sulfo-L-cysteine. O-Acetyl-L-serine + Thiosulfate <=> S-Sulfo-L-cysteine + Acetate (R03132, EC 2.5.1.144). Catalysed by S-sulfo-L-cysteine synthase (O-acetyl-L-serine-dependent): cysM (JJL45_00120).
  L-Methionine S-oxide => L-Methionine. L-Methionine + Thioredoxin disulfide + H2O <=> L-Methionine S-oxide + Thioredoxin (R02025, EC 1.8.4.14). Catalysed by L-methionine (R)-S-oxide reductase: JJL45_16010.
  (2R)-3-Sulfolactate <=> 3-Sulfopyruvate. (2R)-3-Sulfolactate + NAD+ <=> 3-Sulfopyruvate + NADH + H+ (R07136, EC 1.1.1.37). Catalysed by malate dehydrogenase: mdh (JJL45_05975).

The pathway described above: Cysteine and methionine metabolism - Tamlana sp. s12
KEGG pathway tay00270
Class: Metabolism > Amino acid metabolism

[Modules complete in this genome]
  Cysteine biosynthesis, serine => cysteine (M00021)
  Methionine degradation (M00035)
